Signaling Pathways

Organism: Dictyostelium discoideum
Source: Reactome R-DDI-162582

Inferred computationally, by protein orthology, from the curated human pathway; names of forms and residue numbers follow that pathway's proteins.

Sub-pathways:
- Signaling by Nuclear Receptors
- Signaling by Hedgehog
- Death Receptor Signaling
- MTOR signalling
- Signaling by WNT
- Intracellular signaling by second messengers
- MAPK family signaling cascades
- Signaling by GPCR
- Signaling by Receptor Tyrosine Kinases
- Signaling by Non-Receptor Tyrosine Kinases
- Signaling by Hippo
- Integrin signaling
- Signaling by TGFB family members
- Signaling by Rho GTPases, Miro GTPases and RHOBTB3

References, PMID: 21252999, 19648010, 18043707, 17496910, 16939974, 15450248, 19458711, 15863030, 11742412, 21781017, 19379690, 17604717, 15520807, 19935667, 19762341, 19536106, 19619488, 16260143, 17084981, 18483217

Members (sub-pathways included) (533): 7tmk1, DDB_G0267566, DDB_G0267588, DDB_G0267590, DDB_G0267686, DDB_G0267906, DDB_G0268042, DDB_G0268064, DDB_G0268562, DDB_G0269086, DDB_G0270200, DDB_G0271350, DDB_G0271372, DDB_G0271402, DDB_G0271516, DDB_G0271890, DDB_G0272092, DDB_G0272254, DDB_G0272434, DDB_G0272638, DDB_G0273033, DDB_G0273199, DDB_G0273293, DDB_G0273483, DDB_G0273855, DDB_G0274141, DDB_G0274211, DDB_G0274293, DDB_G0274833, DDB_G0275165, DDB_G0275547, DDB_G0275583, DDB_G0275851, DDB_G0276057, DDB_G0276227, DDB_G0276997, DDB_G0277053, DDB_G0277093, DDB_G0277449, DDB_G0277675, DDB_G0278535, DDB_G0278613, DDB_G0278621, DDB_G0279003, DDB_G0279365, DDB_G0279425, DDB_G0279491, DDB_G0279699, DDB_G0279767, DDB_G0280133, DDB_G0280377, DDB_G0280437, DDB_G0280461, DDB_G0280527, DDB_G0280557, DDB_G0280643, DDB_G0280855, DDB_G0280921, DDB_G0281657, DDB_G0282005, DDB_G0282055, DDB_G0282583, DDB_G0282895, DDB_G0282963, DDB_G0283157, DDB_G0283397, DDB_G0283567, DDB_G0283803, DDB_G0283943, DDB_G0284155, DDB_G0284177, DDB_G0284307, DDB_G0284367, DDB_G0284603, DDB_G0284919, DDB_G0284969, DDB_G0285449, DDB_G0285837, DDB_G0285989, DDB_G0286115, DDB_G0286173, DDB_G0286481, DDB_G0286543, DDB_G0286575, DDB_G0287151, DDB_G0287833, DDB_G0287847, DDB_G0288147, DDB_G0288521, DDB_G0288795, DDB_G0288917, DDB_G0289033, DDB_G0289063, DDB_G0289839, DDB_G0289917, DDB_G0290073, DDB_G0290307, DDB_G0290421, DDB_G0290471, DDB_G0290535, DDB_G0290537, DDB_G0290605, DDB_G0290621, DDB_G0290859, DDB_G0291205, DDB_G0291354, DDB_G0291516, DDB_G0291664, DDB_G0291948, DDB_G0292020, DDB_G0292160, DDB_G0292190, DDB_G0292252, DDB_G0292858, DDB_G0292880, DDB_G0293064, DDB_G0293072, DDB_G0293604, DDB_G0293786, DDB_G0293838, DDB_G0293846, DDB_G0294571, DDB_G0295681, Dd5P2, Dd5P4, PIPkinA, Pde4, abiA, abpA, abpD, acaA, act1, act10, act17, act18, act22, act23, act24, act25, act26, act27, act28, act3, act31, act33, adh5, adrm1-1, alrA, alrB, alrC, arcA, arcB, arcC, arcD, arcE, arkA, arpB, arpC, atp6v1d, atp6v1g, bre1, brk1, casK, cct2, cct6, cct7, cdc25, cdc7, cdcD, csn1, csn2, csn4, csnk2b, cspA, culC, cycA, cycD, cycK, ddx17, derl1, dgkA, docA, docB, docC, docD, drkC, drkD, dst1, dstA, dstB, dstC, dstD, dwwA, eif4e, eif4g, elmoA, elmoC, elmoD, elmoE, erkA, febA, fia, fkbp1, fntA, fntB, fray1, fray2, fttB, gacC, gacEE, gacFF, gacG, gacH, gacJ, gacJJ, gacM, gacP, gacQ, gacV, gacY, gapA, gbqA, gcn5, gefA, gefAA, gefB, gefBB, gefC, gefD, gefE, gefF, gefG, gefH, gefI, gefJ, gefK, gefL, gefM, gefN, gefO, gefP, gefQ, gefR, gefS, gefV, gefW, gefX, gefY, gemA, gflD, glkA, gpaA, gpaB, gpaC, gpaD, gpaE, gpaF, gpaG, gpaH, gpaI, gpaJ, gpaK, gpaL, gpbA, grlE, grlP, grlQ, gtaT, gtf2a1, gtf2a2, gtf2f1, gtf2f2, gxcA, gxcAA, gxcBB, gxcC, gxcCC, gxcD, gxcDD, gxcE, gxcEE, gxcFF, gxcG, gxcGG, gxcH, gxcHH, gxcI, gxcII, gxcJ, gxcJJ, gxcK, gxcKK, gxcL, gxcM, gxcN, gxcO, gxcP, gxcQ, gxcR, gxcS, gxcT, gxcU, gxcV, gxcW, gxcX, gxcY, gxcZ, hdaA, hdaB, hspD, hydA, icmt-1, iplA, kif8, kinX, kinY, limA, limB, lrrA, lst8, maf1, mapbpip, mhcA, mhkD, mlcE, mlcR, mob2, mobA, mobB, mobC, morg1, mrkA, mrkB, myoH, myoI, myoJ, myoM, napA, ndrA, ndrB, nek4, nfaA, ngap, pakA, pakB, pakC, pakD, pakH-1, paxB, pde3, pdkA, phg2, pho2a, piaA, pikA, pikB, pikC, pikE, pikF, pikG, pikH, pirA, pkaC, pkaD, pkaR, pkbA, pkgD, plc, pldA, pldB, pldC, polr2a, polr2b, polr2c, polr2d, polr2e, polr2f, polr2g, polr2h, polr2j, polr2k, polr2l, pppA, prkab, prkag, prmt1, psmA1, psmA2, psmA3, psmA4, psmA5, psmA6, psmA7, psmB2, psmB3, psmB4-1, psmB5, psmB6, psmB7, psmC1, psmC2, psmC3, psmC4, psmC5, psmC6, psmD1, psmD11, psmD12, psmD13, psmD14, psmD2, psmD3, psmD6, psmD7, psmD8-1, psrA, pteN, ptpA1-1, ptpB, ptpC, qkgA-1, rab7A, rab7B, rabK1, rabK2, rabK3, rabL, rabM, rabN1, rabN2, rac1A, rac1B, rac1C, racA, racB, racC, racD, racE, racF1, racF2, racG, racH, racI, racJ, racL, racM, racN, racO, racP, racQ, ragA, ragC, rapA, rapB, rapC, raptor, rasB, rasC, rasD, rasG, rasS, rasU, rasV, rasW, rasX, rasY, rasZ, rbx1, rdiA, rdiB, redB, regA, rgaA, rheb, ripA, roco11, roco4, roco6, roco7, rpb9, rpkA, rps6, rsmA, rsmB, samkD, scrA, sgkA, sgkB, sgkC, snfA, spkA-1, splA, splB, srfA, sybB, tbcb, tbpA, tor, trxE, twfA, uap56, ubpA, ubqB, ubqD, ubqF, ubqG, ubqH, ubqI, ubqJ, ubqO, usp7, vasp, vatA, vatB, vatC, vatD-1, vatE, vatF, vatH, vatM, vatP, vps15, vps26, vps29, vps35, xacA, xpo1, zak2, zakA, zizA, zizB, zizC, zizD